Organism: Oreocharis arfaki. Proteins placed by automatic annotation (unreviewed entries).

Sub-pathway: succinyl-CoA from propanoyl-CoA
Step 1 of 3: propionyl-CoA carboxylase (EC 6.4.1.3). Genes: Pcca (OREARF_R07707, A0A7K6KF67)
  propanoyl-CoA + hydrogencarbonate + ATP = (S)-methylmalonyl-CoA + ADP + phosphate + H(+) [RHEA:23720]
  butanoyl-CoA + hydrogencarbonate + ATP = (2S)-ethylmalonyl-CoA + ADP + phosphate + H(+) [RHEA:59520]

Pathway: propanoyl-CoA degradation (metabolic intermediate metabolism) in Oreocharis arfaki.
